Glycerophospholipid metabolism in Legionella erythra

Class: Membrane lipid metabolism. Proteins placed by automatic annotation (unreviewed entries).

Member: glycerol-3-phosphate dehydrogenase [NAD(P)(+)] (EC 1.1.1.94); glycerol-3-phosphate dehydrogenase (NAD(+)) (EC 1.1.1.8). Genes: gpsA (Lery_0007, A0A0W0TWB5)
  sn-glycerol 3-phosphate + NAD(+) = dihydroxyacetone phosphate + NADH + H(+) [RHEA:11092]
  sn-glycerol 3-phosphate + NADP(+) = dihydroxyacetone phosphate + NADPH + H(+) [RHEA:11096]
